# Amino acid metabolism > biosynthesis > shikimate family > phenylalanine and tyrosine > prephenate aminotransferase (PPA-AT)

Organism: Oryza brachyantha
Source: MapMan bin assignment (PLAZA 5.0)

Genes assigned to this bin (1):
- LOC102703547 (bifunctional aspartate aminotransferase and glutamate/aspartate-prephenate aminotransferase)

Identifier: 4.1.5.2.2
Parent bin: Amino acid metabolism > biosynthesis > shikimate family > phenylalanine and tyrosine
